A KEGG organism pathway
Organism: Thermosulfuriphilus ammonigenes (Prokaryotes > Bacteria > Thermodesulfobacteriota > Thermosulfuriphilus)
Genes are placed on KEGG's reference pathway by orthology. The organism may not use every step.

Reaction sequence 1:
1. GTP => Formamidopyrimidine nucleoside triphosphate. GTP + H2O <=> Formamidopyrimidine nucleoside triphosphate (R00428, EC 3.5.4.16). Catalysed by GTP cyclohydrolase IB: G4V39_04445.
2. Formamidopyrimidine nucleoside triphosphate => 2,5-Diaminopyrimidine nucleoside triphosphate. Formamidopyrimidine nucleoside triphosphate + H2O <=> 2,5-Diaminopyrimidine nucleoside triphosphate + Formate (R05046, EC 3.5.4.16). Catalysed by GTP cyclohydrolase IB: G4V39_04445.
3. 2,5-Diaminopyrimidine nucleoside triphosphate <=> 2,5-Diamino-6-(5'-triphosphoryl-3',4'-trihydroxy-2'-oxopentyl)-amino-4-oxopyrimidine (R05048, EC 3.5.4.16). Catalysed by GTP cyclohydrolase IB: G4V39_04445.
4. 2,5-Diamino-6-(5'-triphosphoryl-3',4'-trihydroxy-2'-oxopentyl)-amino-4-oxopyrimidine => 7,8-Dihydroneopterin 3'-triphosphate. 7,8-Dihydroneopterin 3'-triphosphate + H2O <=> 2,5-Diamino-6-(5'-triphosphoryl-3',4'-trihydroxy-2'-oxopentyl)-amino-4-oxopyrimidine (R04639, EC 3.5.4.16). Catalysed by GTP cyclohydrolase IB: G4V39_04445.
5. 7,8-Dihydroneopterin 3'-triphosphate => 6-Carboxy-5,6,7,8-tetrahydropterin. 7,8-Dihydroneopterin 3'-triphosphate + H2O <=> 6-Carboxy-5,6,7,8-tetrahydropterin + Acetaldehyde + Triphosphate (R09959, EC 4.1.2.50). Catalysed by 6-pyruvoyltetrahydropterin/6-carboxytetrahydropterin synthase: queD (G4V39_09940).
6. 6-Carboxy-5,6,7,8-tetrahydropterin => 7-Carboxy-7-carbaguanine. 6-Carboxy-5,6,7,8-tetrahydropterin <=> 7-Carboxy-7-carbaguanine + Ammonia (R10002, EC 4.3.99.3). Catalysed by 7-carboxy-7-deazaguanine synthase: G4V39_09935.
7. 7-Carboxy-7-carbaguanine => 7-Cyano-7-carbaguanine. 2 ATP + Ammonia + 7-Carboxy-7-carbaguanine <=> 2 AMP + 2 Diphosphate + 7-Cyano-7-carbaguanine (R09978, EC 6.3.4.20). Catalysed by 7-cyano-7-deazaguanine synthase: queC (G4V39_09930).
8. 7-Cyano-7-carbaguanine => 7-Aminomethyl-7-carbaguanine. 7-Aminomethyl-7-carbaguanine + 2 NADP+ <=> 7-Cyano-7-carbaguanine + 2 NADPH + 2 H+ (R07605, EC 1.7.1.13). Catalysed by 7-cyano-7-deazaguanine reductase: queF (G4V39_04185).

Further reactions:
- 6-(Hydroxymethyl)-7,8-dihydropterin => 6-Hydroxymethyl-7,8-dihydropterin diphosphate. ATP + 6-(Hydroxymethyl)-7,8-dihydropterin <=> AMP + 6-Hydroxymethyl-7,8-dihydropterin diphosphate (R03503, EC 2.7.6.3). Catalysed by 2-amino-4-hydroxy-6-hydroxymethyldihydropteridine diphosphokinase: folK (G4V39_04735).
- 6-(Hydroxymethyl)-7,8-dihydropterin => Dihydropteroate. 6-(Hydroxymethyl)-7,8-dihydropterin + 4-Aminobenzoate <=> Dihydropteroate + H2O (R03066, EC 2.5.1.15). Catalysed by dihydropteroate synthase: folP (G4V39_07515).
- 6-Hydroxymethyl-7,8-dihydropterin diphosphate => Dihydropteroate. 6-Hydroxymethyl-7,8-dihydropterin diphosphate + 4-Aminobenzoate <=> Diphosphate + Dihydropteroate (R03067, EC 2.5.1.15). Catalysed by dihydropteroate synthase: folP.
- Dihydropteroate => Dihydrofolate. ATP + Dihydropteroate + L-Glutamate <=> ADP + Orthophosphate + Dihydrofolate (R02237, EC 6.3.2.12, 6.3.2.17). Catalysed by dihydrofolate synthase / folylpolyglutamate synthase: G4V39_09765.
- GTP => 2,5-Diamino-6-(5-phospho-D-ribosylamino)pyrimidin-4(3H)-one. GTP + 4 H2O <=> Formate + 2,5-Diamino-6-(5-phospho-D-ribosylamino)pyrimidin-4(3H)-one + 2 Orthophosphate (R00425, EC 3.5.4.25). Catalysed by 3,4-dihydroxy 2-butanone 4-phosphate synthase / GTP cyclohydrolase II: G4V39_01080.
- 7,8-Dihydroneopterin 3'-triphosphate => 6-Pyruvoyltetrahydropterin. 7,8-Dihydroneopterin 3'-triphosphate <=> 6-Pyruvoyltetrahydropterin + Triphosphate (R04286, EC 4.2.3.12). Catalysed by 6-pyruvoyltetrahydropterin/6-carboxytetrahydropterin synthase: queD.
- GTP => (8S)-3',8-Cyclo-7,8-dihydroguanosine 5'-triphosphate. GTP + S-Adenosyl-L-methionine + Reduced acceptor <=> (8S)-3',8-Cyclo-7,8-dihydroguanosine 5'-triphosphate + 5'-Deoxyadenosine + L-Methionine + Acceptor (R09394, EC 4.1.99.22). Catalysed by GTP 3',8-cyclase: moaA (G4V39_06595).
- (8S)-3',8-Cyclo-7,8-dihydroguanosine 5'-triphosphate => Precursor Z. (8S)-3',8-Cyclo-7,8-dihydroguanosine 5'-triphosphate + H2O <=> Precursor Z + Diphosphate (R11372, EC 4.6.1.17). Catalysed by cyclic pyranopterin monophosphate synthase: moaC (G4V39_07395).
- Adenylated molybdopterin => Molybdoenzyme molybdenum cofactor. Adenylated molybdopterin + Molybdate <=> Molybdoenzyme molybdenum cofactor + AMP + H2O (R09735, EC 2.10.1.1). Catalysed by molybdopterin molybdotransferase: G4V39_01880, G4V39_01900.
- Tetrahydrofolate <=> THF-L-glutamate. ATP + Tetrahydrofolate + L-Glutamate <=> ADP + Orthophosphate + THF-L-glutamate (R00942, EC 6.3.2.17). Catalysed by dihydrofolate synthase / folylpolyglutamate synthase: G4V39_09765.
- Molybdoenzyme molybdenum cofactor => Guanylyl molybdenum cofactor. Molybdoenzyme molybdenum cofactor + GTP <=> Guanylyl molybdenum cofactor + Diphosphate (R11581, EC 2.7.7.77). Catalysed by molybdenum cofactor guanylyltransferase: G4V39_03275.
- Chorismate => 4-Amino-4-deoxychorismate. Chorismate + L-Glutamine <=> 4-Amino-4-deoxychorismate + L-Glutamate (R01716, EC 2.6.1.85). Catalysed by para-aminobenzoate synthetase component II: G4V39_04095; para-aminobenzoate synthetase / 4-amino-4-deoxychorismate lyase: pabB (G4V39_00945).
- 4-Amino-4-deoxychorismate => 4-Aminobenzoate. 4-Amino-4-deoxychorismate <=> 4-Aminobenzoate + Pyruvate (R05553, EC 4.1.3.38). Catalysed by para-aminobenzoate synthetase / 4-amino-4-deoxychorismate lyase: pabB.
- THF-polyglutamate <=> THF-polyglutamate. ATP + THF-polyglutamate(n) + L-Glutamate <=> ADP + Orthophosphate + THF-polyglutamate(n+1) (R04241, EC 6.3.2.17). Catalysed by dihydrofolate synthase / folylpolyglutamate synthase: G4V39_09765.

Name of this pathway: Folate biosynthesis - Thermosulfuriphilus ammonigenes
KEGG pathway tav00790
Class: Metabolism > Metabolism of cofactors and vitamins

Modules complete in this genome:
- PreQ1 biosynthesis, GTP => 7-Aminomethyl-7-deazaguanine (M00988)
